Fusobacterium animalis KCOM2765

Carbohydrate-active enzymes of this genome, by CAZy family (locus or protein name [GenBank protein]).
Taxonomy ID: 76859
Lineage: cellular organisms; Bacteria; Fusobacteriati; Fusobacteriota; Fusobacteriia; Fusobacteriales; Fusobacteriaceae; Fusobacterium
Glycoside Hydrolases (GH) in 4 proteins; GlycosylTransferases (GT) in 24 proteins; Carbohydrate Esterases (CE) in 4 proteins; Carbohydrate-Binding Modules (CBM) in 3 proteins

GH73
  LDJ92_01670 [WYE75236.1]
GH77
  LDJ92_06160 (MalQ) [WYE73863.1]
GT2
  LDJ92_06925 [WYE74011.1]
  LDJ92_07900 [WYE74195.1]
  LDJ92_04090 [WYE75697.1]
  LDJ92_04185 [WYE75716.1]
GT4
  LDJ92_04175 [WYE75714.1]
  LDJ92_01335 [WYE75171.1]
  LDJ92_01345 [WYE75173.1]
GT5
  LDJ92_06135 [WYE73858.1]
GT9
  LDJ92_07895 [WYE74194.1]
  LDJ92_07890 [WYE74193.1]
  LDJ92_04155 [WYE75710.1]
  LDJ92_05405 [WYE75953.1]
  LDJ92_07880 [WYE74191.1]
GT19
  LDJ92_07385 (LpxB) [WYE74099.1]
GT28
  LDJ92_10015 (MurG) [WYE74595.1]
GT30
  LDJ92_01565 (TrmB) [WYE75215.1]
GT32
  LDJ92_04195 [WYE75718.1]
GT35
  LDJ92_06155 [WYE73862.1]
GT51
  LDJ92_07455 (PbpC) [WYE74112.1]
  LDJ92_07980 [WYE74211.1]
GT104
  LDJ92_04600 (EarP) [WYE75795.1]
GT119
  LDJ92_11590 [WYE74867.1]
  LDJ92_05245 (RodA) [WYE75921.1]
GT121
  LDJ92_04210 [WYE75721.1]
CE4
  LDJ92_04190 [WYE75717.1]
  LDJ92_04180 [WYE75715.1]
CE9
  LDJ92_07325 (NagA) [WYE74087.1]
CE11
  LDJ92_07405 (LpxC) [WYE74103.1]
CBM48+GH13
  LDJ92_07165 [WYE74057.1]
  LDJ92_06150 (GlgB) [WYE73861.1]
CBM50+CBM50
  LDJ92_08205 [WYE74253.1]